Tetrahydrofolate biosynthesis in Stakelama sediminis

Class: Cofactor biosynthesis. Proteins placed by automatic annotation (unreviewed entries).

Sub-pathway: 5,6,7,8-tetrahydrofolate from 7,8-dihydrofolate
Step 1 of 1: dihydrofolate reductase (EC 1.5.1.3). Genes: FHR23_000746 (A0A840YWB4)
  (6S)-5,6,7,8-tetrahydrofolate + NADP(+) = 7,8-dihydrofolate + NADPH + H(+) [RHEA:15009]

Not placed at a step:
Other members. Genes: FHR23_001036 (A0A840YX54)
